Carbohydrate-active enzymes of one genome, by CAZy family (locus or protein name [GenBank protein]).
Glycoside Hydrolases (GH) in 36 proteins; GlycosylTransferases (GT) in 64 proteins; Polysaccharide Lyases (PL) in 1 proteins; Carbohydrate Esterases (CE) in 3 proteins; Carbohydrate-Binding Modules (CBM) in 7 proteins

GH1
  GFK88_10830 [UES50068.1]
GH2
  GFK88_22430 [UES52138.1]
  GFK88_05615 [UES49123.1]
GH3
  GFK88_16500 (NagZ) [UES51072.1]
GH5
  GFK88_22395 [UES52131.1]
GH5+CBM2
  GFK88_29955 [UES54007.1]
GH8
  GFK88_08405 [UES49624.1]
GH13
  GFK88_25415 [UES52674.1]
GH16
  GFK88_08625 [UES49666.1]
GH20
  GFK88_16810 [UES51126.1]
GH23
  GFK88_20780 [UES51850.1]
  GFK88_13730 [UES50593.1]
  GFK88_13335 [UES50520.1]
  GFK88_10575 [UES53126.1]
GH24
  GFK88_10445 [UES50002.1]
  GFK88_19270 [UES51564.1]
GH25
  GFK88_14425 [UES50718.1]
  GFK88_04500 [UES53031.1]
GH31
  GFK88_05595 [UES49120.1]
GH36
  GFK88_07195 [UES49408.1]
GH42
  GFK88_07170 [UES49403.1]
GH43+CBM91
  GFK88_01595 [UES48424.1]
GH51
  GFK88_27075 [UES53450.1]
GH63
  GFK88_07365 [UES49441.1]
GH102
  GFK88_02280 [UES48541.1]
GH103
  GFK88_11725 [UES50225.1]
  GFK88_20140 [UES51731.1]
  GFK88_06185 [UES49228.1]
  GFK88_00490 [UES48228.1]
  GFK88_18370 [UES51406.1]
GH114
  GFK88_15765 [UES50951.1]
GH186
  GFK88_27345 [UES53500.1]
  GFK88_11040 [UES53137.1]
GH188
  GFK88_20210 [UES51743.1]
GHnc
  GFK88_15325 [UES50869.1]
  GFK88_23765 [UES52376.1]
GT1
  GFK88_21315 [UES51943.1]
  GFK88_21000 [UES51890.1]
  GFK88_20985 [UES51887.1]
GT2
  GFK88_24825 [UES53387.1]
  GFK88_28080 [UES53638.1]
  GFK88_22230 [UES52103.1]
  GFK88_16940 [UES51150.1]
  GFK88_05115 [UES49039.1]
  GFK88_01240 [UES48362.1]
  GFK88_19770 [UES51659.1]
  GFK88_08575 [UES49656.1]
  GFK88_10060 [UES49929.1]
  GFK88_22415 [UES52135.1]
  GFK88_25420 [UES52675.1]
  GFK88_22225 [UES52102.1]
  GFK88_22240 [UES53336.1]
  GFK88_26775 [UES52920.1]
  GFK88_24185 [UES52454.1]
  GFK88_11030 (MdoH) [UES50104.1]
  GFK88_26370 [UES52849.1]
  GFK88_08415 (BcsA) [UES49626.1]
  GFK88_13945 [UES50630.1]
  GFK88_22480 (MdoH) [UES52147.1]
GT2+GT4
  GFK88_08615 [UES49664.1]
GT4
  GFK88_28670 [UES53744.1]
  GFK88_10080 [UES49933.1]
  GFK88_01245 [UES48363.1]
  GFK88_11445 [UES50177.1]
  GFK88_20995 [UES51889.1]
  GFK88_08600 [UES49661.1]
  GFK88_28120 [UES53646.1]
  GFK88_28040 [UES53630.1]
  GFK88_22465 [UES52144.1]
  GFK88_22390 [UES52130.1]
  GFK88_08585 [UES49658.1]
  GFK88_19735 [UES53293.1]
  GFK88_03855 [UES53019.1]
  GFK88_28075 [UES53637.1]
  GFK88_08550 [UES49652.1]
  GFK88_28030 [UES53628.1]
  GFK88_20990 [UES51888.1]
  GFK88_21225 [UES51928.1]
GT8
  GFK88_14345 [UES50703.1]
GT11
  GFK88_01255 [UES48365.1]
GT17
  GFK88_12710 [UES50402.1]
GT19
  GFK88_15160 (LpxB) [UES50840.1]
GT25
  GFK88_01260 [UES48366.1]
GT26
  GFK88_22380 [UES52128.1]
GT28
  GFK88_10675 (MurG) [UES50042.1]
  GFK88_03990 [UES48839.1]
GT30
  GFK88_24540 [UES52520.1]
GT41
  GFK88_07955 [UES49543.1]
GT51
  GFK88_13315 [UES50516.1]
  GFK88_14790 [UES50778.1]
  GFK88_03315 (MtgA) [UES48721.1]
  GFK88_20120 (PbpC) [UES51727.1]
  GFK88_02330 [UES48550.1]
  GFK88_25655 [UES52720.1]
GT83
  GFK88_20860 [UES51864.1]
GT107
  GFK88_17790 [UES51303.1]
  GFK88_22270 [UES52109.1]
GT119
  GFK88_10670 (FtsW) [UES50041.1]
GTnc
  GFK88_01270 [UES48368.1]
PL1
  GFK88_28060 [UES53634.1]
CE4
  GFK88_25080 (PuuE) [UES52613.1]
CE9
  GFK88_16725 (NagA) [UES51110.1]
CE11
  GFK88_10710 [UES50047.1]
CBM50
  GFK88_12040 (LysM) [UES50280.1]
  GFK88_16450 [UES53238.1]
  GFK88_19075 [UES51532.1]
  GFK88_12355 [UES50337.1]
CBMnc
  GFK88_21235 [UES51930.1]

Together, these records describe Roseibium aggregatum ZYF703.